Ribosome - Zonotrichia albicollis (white-throated sparrow)
KEGG pathway zab03010
Organism: Zonotrichia albicollis (white-throated sparrow) (Eukaryotes > Animals > Birds > Passeriformes)
Genes are placed on KEGG's reference pathway by orthology. The organism may not use every step.
Class: Genetic Information Processing > Translation

[Genes]
MRPS5 (102072072): 28S ribosomal protein S5, mitochondrial [K02988]
MRPS6 (102070922): 28S ribosomal protein S6, mitochondrial [K02990]
MRPS7 (102073147): 28S ribosomal protein S7, mitochondrial [K02992]
MRPS9 (102071121): 28S ribosomal protein S9, mitochondrial [K02996]
MRPS10 (102075340): 28S ribosomal protein S10, mitochondrial isoform X2 [K02946]
MRPS11 (106629236): 28S ribosomal protein S11, mitochondrial [K02948]
MRPS14 (102066496): 28S ribosomal protein S14, mitochondrial [K02954]
MRPS15 (102067558): 28S ribosomal protein S15, mitochondrial [K02956]
MRPS16 (102074496): 28S ribosomal protein S16, mitochondrial [K02959]
MRPS17 (102073387): 28S ribosomal protein S17, mitochondrial [K02961]
MRPS18A (102070186): 39S ribosomal protein S18a, mitochondrial [K02963]
MRPS18C (102062940): 28S ribosomal protein S18c, mitochondrial [K02963]
RPS2 (102065368): 40S ribosomal protein S2 [K02981]
RPS3 (102067870): 40S ribosomal protein S3 [K02985]
RPS3A (102065762): 40S ribosomal protein S3a [K02984]
RPS4X (102071081): 40S ribosomal protein S4, X isoform [K02987]
RPS6 (102061107): 40S ribosomal protein S6 [K02991]
RPS7 (102065898): 40S ribosomal protein S7 [K02993]
RPS8 (102071216): 40S ribosomal protein S8 [K02995]
RPS11 (102074188): 40S ribosomal protein S11 [K02949]
RPS12 (102066334): 40S ribosomal protein S12 isoform X1 [K02951]
RPS13 (102065101): 40S ribosomal protein S13 [K02953]
RPS14 (102075289): 40S ribosomal protein S14 [K02955]
RPS15 (102070445): 40S ribosomal protein S15 [K02958]
RPS15A (102068694): 40S ribosomal protein S15a [K02957]
RPS16 (102064971): 40S ribosomal protein S16 [K02960]
RPS17 (102068818): 40S ribosomal protein S17 [K02962]
RPS19 (113460732): 40S ribosomal protein S19 [K02966]
RPS20 (102071384): 40S ribosomal protein S20 [K02969]
RPS21 (102068390): 40S ribosomal protein S21 [K02971]
RPS23 (102061181): 40S ribosomal protein S23 [K02973]
RPS24 (102065878): 40S ribosomal protein S24 isoform X1 [K02974]
RPS25 (102072857): 40S ribosomal protein S25 [K02975]
RPS27L (102072426): 40S ribosomal protein S27-like [K02978]
RPS27 (102069389): 40S ribosomal protein S27-like [K02978]
RPS27A (102060980): ubiquitin-40S ribosomal protein S27a [K02977]
RPS29 (102064611): 40S ribosomal protein S29 [K02980]
RPSA (102064563): 40S ribosomal protein SA [K02998]
MRPL1 (102069914): 39S ribosomal protein L1, mitochondrial [K02863]
MRPL2 (102063371): 39S ribosomal protein L2, mitochondrial [K02886]
MRPL3 (102060423): 39S ribosomal protein L3, mitochondrial [K02906]
MRPL9 (102060667): 39S ribosomal protein L9, mitochondrial [K02939]
MRPL13 (102069981): 39S ribosomal protein L13, mitochondrial isoform X1 [K02871]
MRPL14 (102069356): 39S ribosomal protein L14, mitochondrial isoform X2 [K02874]
MRPL15 (102069494): 39S ribosomal protein L15, mitochondrial [K02876]
MRPL16 (106630100): 39S ribosomal protein L16, mitochondrial [K02878]
MRPL17 (102074604): 39S ribosomal protein L17, mitochondrial [K02879]
MRPL18 (102062304): 39S ribosomal protein L18, mitochondrial [K02881]
MRPL19 (102068318): 39S ribosomal protein L19, mitochondrial [K02884]
MRPL20 (102065795): 39S ribosomal protein L20, mitochondrial [K02887]
MRPL21 (102068357): 39S ribosomal protein L21, mitochondrial [K02888]
MRPL22 (102065387): 39S ribosomal protein L22, mitochondrial [K02890]
MRPL23 (102072064): 39S ribosomal protein L23, mitochondrial [K02892]
MRPL27 (102065613): 39S ribosomal protein L27, mitochondrial [K02899]
MRPL30 (102061381): 39S ribosomal protein L30, mitochondrial [K02907]
MRPL32 (102068385): 39S ribosomal protein L32, mitochondrial [K02911]
MRPL33 (102067521): 39S ribosomal protein L33, mitochondrial [K02913]
MRPL35 (102075248): 39S ribosomal protein L35, mitochondrial [K02916]
MRPL36 (106629215): 39S ribosomal protein L36, mitochondrial [K02919]
RPL3 (102066603): 60S ribosomal protein L3 [K02925]
RPL3L (102063798): 60S ribosomal protein L3-like [K02925]
113458799: 60S ribosomal protein L4-like [K02930]
RPL4 (102068974): 60S ribosomal protein L4 [K02930]
RPL5 (102075166): 60S ribosomal protein L5 [K02932]
RPL6 (102074060): 60S ribosomal protein L6 [K02934]
RPL7 (102067111): 60S ribosomal protein L7 [K02937]
RPL7A (102068718): 60S ribosomal protein L7a [K02936]
RPL8 (102062069): 60S ribosomal protein L8 [K02938]
RPL9 (102060638): 60S ribosomal protein L9 [K02940]
RPL10A (102073944): 60S ribosomal protein L10a [K02865]
RPL11 (102063335): 60S ribosomal protein L11 [K02868]
RPL13 (102066226): 60S ribosomal protein L13 [K02873]
RPL14 (102072335): 60S ribosomal protein L14 [K02875]
RPL15 (102064972): 60S ribosomal protein L15 [K02877]
RPL17 (102064133): 60S ribosomal protein L17 [K02880]
RPL18A (102060421): 60S ribosomal protein L18a [K02882]
RPL21 (102071159): 60S ribosomal protein L21 [K02889]
RPL22 (102070386): 60S ribosomal protein L22 [K02891]
RPL22L1 (102065940): 60S ribosomal protein L22-like 1 [K02891]
RPL23 (102066449): 60S ribosomal protein L23 [K02894]
RPL23A (102070485): 60S ribosomal protein L23a [K02893]
RSL24D1 (102066488): probable ribosome biogenesis protein RLP24 [K02896]
RPL24 (102070603): 60S ribosomal protein L24 [K02896]
RPL26L1 (102066613): 60S ribosomal protein L26-like 1 [K02898]
RPL27 (102064087): 60S ribosomal protein L27 [K02901]
RPL27A (102069703): 60S ribosomal protein L27a [K02900]
RPL29 (102068262): 60S ribosomal protein L29 [K02905]
RPL30 (102064157): 60S ribosomal protein L30 [K02908]
RPL31 (102063367): 60S ribosomal protein L31 [K02910]
RPL32 (102073938): 60S ribosomal protein L32 [K02912]
RPL34 (102066954): 60S ribosomal protein L34 [K02915]
RPL35 (102061397): 60S ribosomal protein L35 [K02918]
RPL35A (102070767): 60S ribosomal protein L35a [K02917]
RPL36 (102071082): 60S ribosomal protein L36 [K02920]
RPL37 (102070840): 60S ribosomal protein L37 [K02922]
RPL37A (102062835): 60S ribosomal protein L37a [K02921]
RPL38 (102065862): 60S ribosomal protein L38 [K02923]
UBA52 (102068240): ubiquitin-60S ribosomal protein L40 [K02927]
RPL36A (102067359): 60S ribosomal protein L36a [K02929]
RPLP0 (102060948): 60S acidic ribosomal protein P0 [K02941]
RPLP2 (102068704): 60S acidic ribosomal protein P2 [K02943]
